One subsystem of EMBL GEMs Lutibacter profundi LP1, a genome-scale metabolic model of Lutibacter profundi LP1: 13 reactions and 9 genes.
The model file names no subsystems; reactions are grouped by the subsystem or pathway that their identifiers have in BiGG, VMH, KEGG or MetaCyc, so a group may be only a fragment of its pathway.

1. Alkaline phosphatase  Dihydroneopterin, EC 3.1.3.1
   2-Amino-4-hydroxy-6-(erythro-1,2,3-trihydroxypropyl)dihydropteridine triphosphate + 3 H2O => Dihydroneopterin + 2 H+ + 3 Phosphate  (cytosol)
   Genes: WP_068209159.1

2. Formimidoyltransferase cyclodeaminase reversible, EC 4.3.1.4
   2 H+ + 5forthf c => 5,10-Methenyltetrahydrofolate + Ammonium  (cytosol)

3. Methenyltetrahydrofolate cyclohydrolase, EC 3.5.4.9
   H2O + 5,10-Methenyltetrahydrofolate <=> 10-Formyltetrahydrofolate + H+  (cytosol)
   Genes: WP_068206567.1 or WP_068210427.1

4. Methylenetetrahydrofolate dehydrogenase (NADP), EC 1.5.1.5
   5,10-Methylenetetrahydrofolate + NADP+ <=> 5,10-Methenyltetrahydrofolate + NADPH  (cytosol)
   Genes: WP_068206567.1

5. Tetrahydrofolate aminomethyltransferase, EC 2.1.2.10
   H2O + 5,10-Methenyltetrahydrofolate => 5-Formyltetrahydrofolate + H+  (cytosol)
   Genes: WP_068205790.1

6. 5-Formyltetrahydrofolate, EC 2.1.2.5
   5-Formyltetrahydrofolate + L-Glutamate + H+ => 5,6,7,8-Tetrahydrofolate + N-Formyl-L-glutamate  (cytosol)
   Genes: WP_068205935.1

7. Formate-tetrahydrofolate ligase, EC 6.3.4.3
   ATP + Formate + 5,6,7,8-Tetrahydrofolate => 10-Formyltetrahydrofolate + ADP + Phosphate  (cytosol)
   Genes: WP_068206567.1 or WP_068210427.1

8. Formimidoyltransferase cyclodeaminase, EC 4.3.1.4
   L-Glutamate + 5forthf c <=> H+ + 5,6,7,8-Tetrahydrofolate + N-Formimidoyl-L-glutamate  (cytosol)
   Genes: WP_068205935.1

9. Glycolaldehyde dehydrogenase, EC 1.2.1.21
   Glycolaldehyde + H2O + NAD+ => Glycolate + 2 H+ + NADH  (cytosol)
   Genes: WP_068207977.1 or WP_068210258.1

10. 2-amino-4-hydroxy-6-hydroxymethyldihydropteridine diphosphokinase
   ATP + 2 Amino 4 hydroxy 6 hydroxymethyl 7 8 dihydropteridine => AMP + H+ + 2 Amino 4 hydroxy 6 hydroxymethyl 7 8 dihydropteridine diphosphate  (cytosol)

11. Dihydropteroate synthase, EC 2.5.1.15
   4-Aminobenzoate + 2 Amino 4 hydroxy 6 hydroxymethyl 7 8 dihydropteridine diphosphate => Dihydropteroate + Diphosphate  (cytosol)
   Genes: WP_068211469.1

12. Dihydrofolate reductase
   7,8-Dihydrofolate + NADP+ <=> NADPH + Folate  (cytosol)
   Genes: WP_068207604.1

13. Folate reductase, EC 1.5.1.3
   NADPH + Folate => 7,8-Dihydrofolate + NADP+  (cytosol)

Subsystem: Folate Metabolism